Pathway: Carotenoid biosynthesis - Staphylococcus capitis subsp. capitis
KEGG pathway scap00906
Organism: Staphylococcus capitis subsp. capitis (Prokaryotes > Bacteria > Bacilli > Staphylococcus)
Projected from a reference pathway through KEGG orthologs, so not all of it need apply to this organism.
Class: Metabolism > Metabolism of terpenoids and polyketides

[Staphyloxanthin biosynthesis, bacteria, farnesyl-PP => staphyloxanthin (module M01038, complete in this genome)]
Step 1: trans,trans-Farnesyl diphosphate => Presqualene diphosphate. 2 trans,trans-Farnesyl diphosphate <=> Diphosphate + Presqualene diphosphate (R00702, EC 2.5.1.96). Catalysed by 4,4'-diapophytoene synthase: crtM (AYP1020_1733).
Step 2: Presqualene diphosphate => 4,4'-Diapophytoene. Presqualene diphosphate <=> 4,4'-Diapophytoene + Diphosphate (R09793, EC 2.5.1.96). Catalysed by 4,4'-diapophytoene synthase: crtM.
Step 3: 4,4'-Diapophytoene => 4,4'-Diaponeurosporene. 4,4'-Diapophytoene + 3 FAD <=> 4,4'-Diaponeurosporene + 3 FADH2 (R07653, EC 1.3.8.2). Catalysed by 4,4'-diapophytoene desaturase: crtN (AYP1020_1732).
Step 4: 4,4'-Diaponeurosporene => 4,4'-Diaponeurosporen-4-al. 4,4'-Diaponeurosporene + 2 Reduced acceptor + 2 Oxygen <=> 4,4'-Diaponeurosporen-4-al + 2 Acceptor + 3 H2O (R09727, EC 1.14.99.44). Catalysed by diapolycopene oxygenase: crtP (AYP1020_1735).
Step 5: 4,4'-Diaponeurosporen-4-al => 4,4'-Diaponeurosporenic acid. 4,4'-Diaponeurosporen-4-al + Reduced acceptor + Oxygen <=> 4,4'-Diaponeurosporenic acid + Acceptor + H2O (R09728, EC 1.2.99.-). Catalysed by 4,4'-diapolycopenoate synthase / 4,4'-diaponeurosporenal dehydrogenase: alkH (AYP1020_1196); diapolycopene oxygenase: crtP.
Step 6: 4,4'-Diaponeurosporenic acid <=> Glucosyl-4,4'-diaponeurosporenoate (R07655, EC 2.4.1.-). Catalysed by 4,4'-diaponeurosporenoate glycosyltransferase: crtQ (AYP1020_1734).
Step 7: Glucosyl-4,4'-diaponeurosporenoate <=> Staphyloxanthin (R07656, EC 2.3.1.-). Catalysed by glycosyl-4,4'-diaponeurosporenoate acyltransferase: AYP1020_1736.

[Further reactions]
  4,4'-Diaponeurosporene => 4,4'-Diaponeurosporenic acid. 4,4'-Diaponeurosporene + 3 Reduced acceptor + 3 Oxygen <=> 4,4'-Diaponeurosporenic acid + 3 Acceptor + 4 H2O (R07654). Catalysed by diapolycopene oxygenase: crtP.
  4,4'-Diaponeurosporene => 4,4'-Diapolycopene. 4,4'-Diaponeurosporene + FAD <=> 4,4'-Diapolycopene + FADH2 (R09746, EC 1.3.8.2). Catalysed by 4,4'-diapophytoene desaturase: crtN.
  4,4'-Diapolycopene => 4,4'-Diapolycopenedial. 4,4'-Diapolycopene + 4 Reduced acceptor + 4 Oxygen <=> 4,4'-Diapolycopenedial + 4 Acceptor + 6 H2O (R09671, EC 1.14.99.44). Catalysed by diapolycopene oxygenase: crtP.
  4,4'-Diapolycopenedial => 4,4'-Diapolycopene-4,4'-dioate. 4,4'-Diapolycopenedial + 2 H2O + 2 Acceptor <=> 4,4'-Diapolycopene-4,4'-dioate + 2 Reduced acceptor (R11914, EC 1.2.99.10). Catalysed by 4,4'-diapolycopenoate synthase / 4,4'-diaponeurosporenal dehydrogenase: alkH.

[Modules complete in this genome]
  Staphyloxanthin biosynthesis, bacteria, farnesyl-PP => staphyloxanthin (M01038)
